One subsystem of phaeogem Fistulifera solaris, a genome-scale metabolic model of Fistulifera solaris: 6 reactions and 58 genes.

1. glucokinase
   D-glucopyranose + ATP → D-glucopyranose 6-phosphate + ADP + H+  (cytosol)
   Genes: (FisN_32Lh071 and FisN_32Hh071) or (FisN_3Hh515 and FisN_3Lh515) or (FisN_17Lh032 and FisN_17Hh032)

2. glucose-6-phosphate isomerase
   α-D-glucose 6-phosphate ⇌ β-D-fructofuranose 6-phosphate  (cytosol)
   Genes: (FisN_7Lh312 and FisN_7Hh312) or (FisN_1Lh246 and FisN_1Hh246) or (FisN_12Hu384 and FisN_UnNu049) or (FisN_1Lh456 and FisN_1Hh456)

3. 6-phosphofructokinase 1
   ATP + β-D-fructofuranose 6-phosphate → H+ + ADP + β-D-fructofuranose 1,6-bisphosphate  (cytosol)
   Genes: (FisN_25Hh176 and FisN_2Lh561 and FisN_2Hh561 and FisN_25Lh176 and FisN_25Lh014 and FisN_25Hh014) or (FisN_22Hh137 and FisN_22Lh137) or (FisN_13Hh380 and FisN_13Lh380) or (FisN_15Lh072 and FisN_15Hh072)

4. fructose-bisphosphate aldolase, class I
   β-D-fructofuranose 1,6-bisphosphate ⇌ D-glyceraldehyde 3-phosphate + glycerone phosphate  (cytosol)
   Genes: (FisN_3Lh429 and FisN_3Hh429) or (FisN_16Lh094 and FisN_16Hh094) or (FisN_3Hh223 and FisN_3Lh223) or (FisN_5Lh450 and FisN_5Hh450) or (FisN_25Hh188 and FisN_25Lh188) or (FisN_10Lh410 and FisN_10Hh410 and FisN_1Hh002 and FisN_1Lh002) or (FisN_5Lh005 and FisN_5Hh005) or (FisN_3Lh040 and FisN_3Hh040) or (FisN_10Hh165 and FisN_10Lh165) or (FisN_4Hh077) or (FisN_4Lh077)

5. glycerol-3-phosphate dehydrogenase (NAD+)
   glycerone phosphate + NADH + H+ → NAD+ + sn-glycerol 3-phosphate  (cytosol)
   Genes: (FisN_10Lh296 and FisN_10Hh296) or (FisN_11Hh132 and FisN_11Lh132) or (FisN_30Lh026 and FisN_30Hh026)

6. Glycerol-3-phosphate phosphohydrolase
   sn-glycerol 3-phosphate + H2O → glycerol + phosphate  (cytosol)
   Genes: FisN_22Hh185 and FisN_22Lh185 and FisN_24Lh126 and FisN_24Hh126

Subsystem: 1,3-propanediol biosynthesis (engineered)